Phosphatidylinositol signaling system - Salmo salar (Atlantic salmon)
KEGG pathway sasa04070
Organism: Salmo salar (Atlantic salmon) (Eukaryotes > Animals > Fishes > other Teleostei)
Derived from the reference map by orthology, which does not show that the pathway is active here.
Class: Environmental Information Processing > Signal transduction

Reactions:
- 1D-myo-Inositol 3-phosphate => myo-Inositol. 1D-myo-Inositol 3-phosphate + H2O <=> myo-Inositol + Orthophosphate (R01187, EC 3.1.3.25). Catalysed by myo-inositol-1(or 4)-monophosphatase: impa1 (100380569), impa2 (101448068), impa1 (101448069).
- myo-Inositol + CDP-diacylglycerol => 1-Phosphatidyl-D-myo-inositol. CDP-diacylglycerol + myo-Inositol <=> CMP + 1-Phosphatidyl-D-myo-inositol (R01802, EC 2.7.8.11). Catalysed by CDP-diacylglycerol--inositol 3-phosphatidyltransferase: cdipt (106600754).
- 1-Phosphatidyl-D-myo-inositol => 1,2-Diacyl-sn-glycerol + Inositol 1-phosphate. 1-Phosphatidyl-D-myo-inositol + H2O <=> Inositol 1-phosphate + 1,2-Diacyl-sn-glycerol (R03332, EC 3.1.4.11). Catalysed by phosphatidylinositol phospholipase C, gamma-1: 106560399, plcg1 (106566556); phosphatidylinositol phospholipase C, delta: plcd4b (100380422), 106569808, 106574281, 106575211, plcd3b (106579107), 106579767, 106586132, 106594992, 106600791, 106607244; phosphatidylinositol phospholipase C, beta: 106571556, plcb4 (106571557), 106578106, 106599624, 106608040, 106608062, 106608066, plcb2 (106610872), 106610916; phosphatidylinositol phospholipase C, gamma-2: plcg2 (106573684); phosphatidylinositol phospholipase C, epsilon: 106577205, 106578971, plce1 (106589374), 106608514; phosphatidylinositol phospholipase C, zeta: 106561743.
- Inositol 1-phosphate => myo-Inositol. Inositol 1-phosphate + H2O <=> myo-Inositol + Orthophosphate (R01185, EC 3.1.3.25). Catalysed by myo-inositol-1(or 4)-monophosphatase: impa1, impa2.
- 1,2-Diacyl-sn-glycerol => Phosphatidate. ATP + 1,2-Diacyl-sn-glycerol <=> ADP + Phosphatidate (R02240, EC 2.7.1.107). Catalysed by diacylglycerol kinase (ATP): dgkzb (106560764), dgkza (106561949), 106564895, 106565409, 106567181, 106572530, 106576074, 106578051, 106581933, 106582257, 106582334, dgkg (106586387), 106586831, 106587110, 106588413, 106604767, dgkb (106605208), si:dkey-172j4.3 (106609052), 106609217, 106611706, dgkd (106612367).
- Phosphatidate => CDP-diacylglycerol. CTP + Phosphatidate <=> Diphosphate + CDP-diacylglycerol (R01799, EC 2.7.7.41). Catalysed by phosphatidate cytidylyltransferase: 106570914, 106580500, 106585108, 106585948.
- 1-Phosphatidyl-D-myo-inositol => 1-Phosphatidyl-1D-myo-inositol 4-phosphate. ATP + 1-Phosphatidyl-D-myo-inositol <=> ADP + 1-Phosphatidyl-1D-myo-inositol 4-phosphate (R03361, EC 2.7.1.67). Catalysed by phosphatidylinositol 4-kinase A: pi4kaa (106562720), 106568269, pi4kab (106568281); phosphatidylinositol 4-kinase type 2: pi4k2a (100380448), 106589758, P4K2A (106591729), pi4k2b (106602101), 106612942; phosphatidylinositol 4-kinase B: 106569902, 106574548, 106574558, 106588340, 106595481, 106605969.
- 1-Phosphatidyl-1D-myo-inositol 4-phosphate => 1-Phosphatidyl-D-myo-inositol 4,5-bisphosphate. ATP + 1-Phosphatidyl-1D-myo-inositol 4-phosphate <=> ADP + 1-Phosphatidyl-D-myo-inositol 4,5-bisphosphate (R03469, EC 2.7.1.68). Catalysed by 1-phosphatidylinositol-4-phosphate 5-kinase: pip5k1ba (106566653), 106569459, 106573576, 106575371, 106580411, 106585038, 106588159, 106600149, 106605934, pip5k1ca (106613719).
- 1-Phosphatidyl-D-myo-inositol 4,5-bisphosphate => D-myo-Inositol 1,4,5-trisphosphate + 1,2-Diacyl-sn-glycerol. 1-Phosphatidyl-D-myo-inositol 4,5-bisphosphate + H2O <=> D-myo-Inositol 1,4,5-trisphosphate + 1,2-Diacyl-sn-glycerol (R03435, EC 3.1.4.11). Catalysed by phosphatidylinositol phospholipase C, gamma-1: 106560399, plcg1; phosphatidylinositol phospholipase C, delta: plcd4b, 106569808, 106574281, 106575211, plcd3b, 106579767, 106586132, 106594992, 106600791, 106607244; phosphatidylinositol phospholipase C, beta: 106571556, plcb4, 106578106, 106599624, 106608040, 106608062, 106608066, plcb2, 106610916; phosphatidylinositol phospholipase C, gamma-2: plcg2; phosphatidylinositol phospholipase C, epsilon: 106577205, 106578971, plce1, 106608514; phosphatidylinositol phospholipase C, zeta: 106561743.
- D-myo-Inositol 1,4,5-trisphosphate => 1D-myo-Inositol 1,4-bisphosphate. D-myo-Inositol 1,4,5-trisphosphate + H2O <=> 1D-myo-Inositol 1,4-bisphosphate + Orthophosphate (R03394, EC 3.1.3.56). Catalysed by inositol polyphosphate 5-phosphatase INPP5A: 106576776, 106585609, inpp5a (106605012).
- 1D-myo-Inositol 1,4-bisphosphate => myo-Inositol 4-phosphate. 1D-myo-Inositol 1,3,4-trisphosphate + H2O <=> D-myo-Inositol 3,4-bisphosphate + Orthophosphate (R03427, EC 3.1.3.57). Catalysed by inositol polyphosphate 1-phosphatase: inpp (100306749), 106583335.
- myo-Inositol 4-phosphate => myo-Inositol. myo-Inositol 4-phosphate + H2O <=> myo-Inositol + Orthophosphate (R01186, EC 3.1.3.25). Catalysed by myo-inositol-1(or 4)-monophosphatase: impa1, impa2.
- D-myo-Inositol 1,4,5-trisphosphate => 1D-myo-Inositol 1,3,4,5-tetrakisphosphate. ATP + D-myo-Inositol 1,4,5-trisphosphate <=> ADP + 1D-myo-Inositol 1,3,4,5-tetrakisphosphate (R03433, EC 2.7.1.127). Catalysed by 1D-myo-inositol-triphosphate 3-kinase: ip3ka (100196437), 106567814, 106571433, itpka (106571921), itpkca (106603337), itpkb (106607834), 106612103, itpkc (106612483).
- 1D-myo-Inositol 1,3,4,5-tetrakisphosphate => 1D-myo-Inositol 1,3,4-trisphosphate. 1D-myo-Inositol 1,3,4,5-tetrakisphosphate + H2O <=> 1D-myo-Inositol 1,3,4-trisphosphate + Orthophosphate (R03430, EC 3.1.3.56). Catalysed by inositol polyphosphate 5-phosphatase INPP5A: 106576776, 106585609, inpp5a.
- 1D-myo-Inositol 1,3,4-trisphosphate => D-myo-Inositol 3,4-bisphosphate. 1D-myo-Inositol 1,4-bisphosphate + H2O <=> myo-Inositol 4-phosphate + Orthophosphate (R03393, EC 3.1.3.57). Catalysed by inositol polyphosphate 1-phosphatase: inpp, 106583335.
- 1D-myo-Inositol 1,3,4-trisphosphate => 1D-myo-Inositol 1,3,4,6-tetrakisphosphate. ATP + 1D-myo-Inositol 1,3,4-trisphosphate <=> ADP + 1D-myo-Inositol 1,3,4,6-tetrakisphosphate (R03429, EC 2.7.1.159). Catalysed by inositol-1,3,4-trisphosphate 5/6-kinase / inositol-tetrakisphosphate 1-kinase: itpk1a (106571690), 106580902, 106597151.
- 1D-myo-Inositol 1,3,4,6-tetrakisphosphate => 1D-myo-Inositol 1,3,4,5,6-pentakisphosphate. ATP + 1D-myo-Inositol 1,3,4,6-tetrakisphosphate <=> ADP + 1D-myo-Inositol 1,3,4,5,6-pentakisphosphate (R03478, EC 2.7.1.140). Catalysed by inositol-polyphosphate multikinase: 106578945, ipmkb (106589401).
- 1D-myo-Inositol 1,3,4,5,6-pentakisphosphate => Phytic acid. Phytic acid + ADP <=> 1D-myo-Inositol 1,3,4,5,6-pentakisphosphate + ATP (R05202, EC 2.7.1.158). Catalysed by inositol-pentakisphosphate 2-kinase: 106566244, ippk (106583802).
- Phytic acid => 1-Diphosinositol pentakisphosphate. ATP + Phytic acid <=> ADP + 1-Diphosinositol pentakisphosphate (R05799, EC 2.7.4.24). Catalysed by inositol-hexakisphosphate/diphosphoinositol-pentakisphosphate 1-kinase: ppip5k1 (106561102), ppip5k1a (106562522), ppip5k2 (106571936), 106584645, 106587746.
- 1-Diphosinositol pentakisphosphate => 1D-myo-Inositol 1,5-bis(diphosphate) 2,3,4,6-tetrakisphosphate. ATP + 1-Diphosinositol pentakisphosphate <=> ADP + 1D-myo-Inositol 1,5-bis(diphosphate) 2,3,4,6-tetrakisphosphate (R10548, EC 2.7.4.21). Catalysed by inositol-hexakisphosphate 5-kinase: ip6k2 (100195403), IP6K2 (106565564), 106565807, 106566225, 106582920, ip6k1 (106583770).
- Phytic acid => 5-PP-InsP5. ATP + Phytic acid <=> ADP + 5-PP-InsP5 (R09087, EC 2.7.4.21). Catalysed by inositol-hexakisphosphate 5-kinase: ip6k2, IP6K2, 106565807, 106566225, 106582920, ip6k1.
- 5-PP-InsP5 => 1D-myo-Inositol 1,5-bis(diphosphate) 2,3,4,6-tetrakisphosphate. ATP + 5-PP-InsP5 <=> ADP + 1D-myo-Inositol 1,5-bis(diphosphate) 2,3,4,6-tetrakisphosphate (R08964, EC 2.7.4.24). Catalysed by inositol-hexakisphosphate/diphosphoinositol-pentakisphosphate 1-kinase: ppip5k1, ppip5k1a, ppip5k2, 106584645, 106587746.
- 1D-myo-Inositol 1,3,4-trisphosphate => D-myo-Inositol 1,3-bisphosphate. 1D-myo-Inositol 1,3,4-trisphosphate + H2O <=> D-myo-Inositol 1,3-bisphosphate + Orthophosphate (R10950, EC 3.1.3.66). Catalysed by inositol polyphosphate-4-phosphatase: 106574620, inpp4b (106602354), 106610235.
- D-myo-Inositol 1,3-bisphosphate => Inositol 1-phosphate. D-myo-Inositol 1,3-bisphosphate + H2O <=> Inositol 1-phosphate + Orthophosphate (R03330, EC 3.1.3.64). Catalysed by myotubularin: mtm1 (100380488), 106577925.
- 1D-myo-Inositol 1,3,4,5-tetrakisphosphate => 1D-myo-Inositol 1,3,4,5,6-pentakisphosphate. ATP + 1D-myo-Inositol 1,3,4,5-tetrakisphosphate <=> ADP + 1D-myo-Inositol 1,3,4,5,6-pentakisphosphate (R10953, EC 2.7.1.151). Catalysed by inositol-polyphosphate multikinase: 106578945, ipmkb.
- D-myo-Inositol 1,4,5-trisphosphate => 1D-myo-Inositol 1,4,5,6-tetrakisphosphate. ATP + D-myo-Inositol 1,4,5-trisphosphate <=> ADP + 1D-myo-Inositol 1,4,5,6-tetrakisphosphate (R05800, EC 2.7.1.151). Catalysed by inositol-polyphosphate multikinase: 106578945, ipmkb.
- 1D-myo-Inositol 1,4,5,6-tetrakisphosphate => 1D-myo-Inositol 1,3,4,5,6-pentakisphosphate. ATP + 1D-myo-Inositol 1,4,5,6-tetrakisphosphate <=> ADP + 1D-myo-Inositol 1,3,4,5,6-pentakisphosphate (R05801, EC 2.7.1.151). Catalysed by inositol-polyphosphate multikinase: 106578945, ipmkb.
- 1-Phosphatidyl-D-myo-inositol 4,5-bisphosphate => 1-Phosphatidyl-1D-myo-inositol 4-phosphate. 1-Phosphatidyl-D-myo-inositol 4,5-bisphosphate + H2O <=> 1-Phosphatidyl-1D-myo-inositol 4-phosphate + Orthophosphate (R04404, EC 3.1.3.36). Catalysed by inositol polyphosphate 5-phosphatase INPP5B/F: 106583242, 106604433, 106605115, ocrl (106611524); inositol polyphosphate 5-phosphatase INPP5E: 106580015, inpp5e (106585421); synaptojanin: 106563883, synj1 (106563886).
- 1-Phosphatidyl-1D-myo-inositol 4-phosphate => 1-Phosphatidyl-1D-myo-inositol 3,4-bisphosphate. ATP + 1-Phosphatidyl-1D-myo-inositol 4-phosphate <=> ADP + 1-Phosphatidyl-1D-myo-inositol 3,4-bisphosphate (R05795, EC 2.7.1.154). Catalysed by phosphatidylinositol-4-phosphate 3-kinase: 106561080, pik3c2g (106561742), 106565096, 106583503, 106584631; phosphoinositide-3-kinase regulatory subunit alpha/beta/delta: 106560529, 106563018, pik3r1 (106567700), 106568949, 106569403, 106573900, 106584012, 106587034, 106599005, 106600405, 106613635.
- 1-Phosphatidyl-1D-myo-inositol 3,4-bisphosphate => 1-Phosphatidyl-1D-myo-inositol 3-phosphate. D-myo-Inositol 3,4-bisphosphate + H2O <=> 1D-myo-Inositol 3-phosphate + Orthophosphate (R04372, EC 3.1.3.66). Catalysed by inositol polyphosphate-4-phosphatase: 106574620, inpp4b, 106610235.
- 1-Phosphatidyl-1D-myo-inositol 3-phosphate => 1-Phosphatidyl-D-myo-inositol. 1-Phosphatidyl-1D-myo-inositol 3-phosphate + H2O <=> 1-Phosphatidyl-D-myo-inositol + Orthophosphate (R03363, EC 3.1.3.64, 3.1.3.67). Catalysed by myotubularin: mtm1, 106577925; phosphatidylinositol-3,4,5-trisphosphate 3-phosphatase and dual-specificity protein phosphatase PTEN: 106577009, ptenb (106578954), 106589390, 106600774, 106607213.
- 1-Phosphatidyl-D-myo-inositol => 1-Phosphatidyl-1D-myo-inositol 3-phosphate. ATP + 1-Phosphatidyl-D-myo-inositol <=> ADP + 1-Phosphatidyl-1D-myo-inositol 3-phosphate (R03362, EC 2.7.1.137, 2.7.1.154). Catalysed by phosphatidylinositol 3-kinase: 106577844, pik3c3 (106608867); phosphatidylinositol-4-phosphate 3-kinase: 106561080, pik3c2g, 106565096, 106583503, 106584631; phosphoinositide-3-kinase regulatory subunit alpha/beta/delta: 106560529, 106563018, pik3r1, 106568949, 106569403, 106573900, 106584012, 106587034, 106599005, 106600405, 106613635.
- 1-Phosphatidyl-1D-myo-inositol 3-phosphate => 1-Phosphatidyl-1D-myo-inositol 3,5-bisphosphate. ATP + 1-Phosphatidyl-1D-myo-inositol 3-phosphate <=> ADP + 1-Phosphatidyl-1D-myo-inositol 3,5-bisphosphate (R05802, EC 2.7.1.150). Catalysed by 1-phosphatidylinositol-3-phosphate 5-kinase: fyv1 (100380630), 106586374.
- 1-Phosphatidyl-1D-myo-inositol 3,5-bisphosphate => 1-Phosphatidyl-1D-myo-inositol 5-phosphate. 1-Phosphatidyl-1D-myo-inositol 3,5-bisphosphate + H2O <=> 1-Phosphatidyl-1D-myo-inositol 5-phosphate + Orthophosphate (R10928, EC 3.1.3.95). Catalysed by myotubularin: mtm1, 106577925; myotubularin-related protein 1/2: mtmr2 (100306801), mtmr2 (106567844), 106577923, 106608928; myotubularin-related protein 3/4: mtmr4 (106567397), 106579950, 106585478, mtmr4 (106603952); myotubularin-related protein 6/7/8: mtmr6 (100380604), 106590572, 106590584, 106602191, mtmr8 (106603315), 106610403, mtmr7a (106612032); myotubularin-related protein 14: mtmr14 (106565250), 106583633.
- 1-Phosphatidyl-1D-myo-inositol 5-phosphate => 1-Phosphatidyl-D-myo-inositol 4,5-bisphosphate. ATP + 1-Phosphatidyl-1D-myo-inositol 5-phosphate <=> ADP + 1-Phosphatidyl-D-myo-inositol 4,5-bisphosphate (R05803, EC 2.7.1.149). Catalysed by 1-phosphatidylinositol-5-phosphate 4-kinase: pi42b (100306855), 106564947, 106565451, 106567076, 106572589, 106578380, pip4k2a (106590533).
- 1-Phosphatidyl-D-myo-inositol 4,5-bisphosphate => Phosphatidylinositol-3,4,5-trisphosphate. ATP + 1-Phosphatidyl-D-myo-inositol 4,5-bisphosphate <=> ADP + Phosphatidylinositol-3,4,5-trisphosphate (R04545, EC 2.7.1.153). Catalysed by phosphatidylinositol-4,5-bisphosphate 3-kinase catalytic subunit alpha/beta/delta: 106568747, pik3cd (106572046), 106581359, 106598808, 106613172, pik3ca (106613931); phosphoinositide-3-kinase regulatory subunit alpha/beta/delta: 106560529, 106563018, pik3r1, 106568949, 106569403, 106573900, 106584012, 106587034, 106599005, 106600405, 106613635.
- Phosphatidylinositol-3,4,5-trisphosphate => 1-Phosphatidyl-D-myo-inositol 4,5-bisphosphate. Phosphatidylinositol-3,4,5-trisphosphate + H2O <=> 1-Phosphatidyl-D-myo-inositol 4,5-bisphosphate + Orthophosphate (R04513, EC 3.1.3.67). Catalysed by phosphatidylinositol-3,4,5-trisphosphate 3-phosphatase and dual-specificity protein phosphatase PTEN: 106577009, ptenb, 106589390, 106600774, 106607213.
- 1-Phosphatidyl-D-myo-inositol 4,5-bisphosphate => 1-Phosphatidyl-1D-myo-inositol 5-phosphate. 1-Phosphatidyl-D-myo-inositol 4,5-bisphosphate + H2O <=> 1-Phosphatidyl-1D-myo-inositol 5-phosphate + Orthophosphate (R08981, EC 3.1.3.78). Catalysed by phosphatidylinositol-4,5-bisphosphate 4-phosphatase: 106569577, 106570754, pip4p2 (106589142), 106600488, 106608438.
- Phosphatidylinositol-3,4,5-trisphosphate => 1-Phosphatidyl-1D-myo-inositol 3,4-bisphosphate. Phosphatidylinositol-3,4,5-trisphosphate + H2O <=> 1-Phosphatidyl-1D-myo-inositol 3,4-bisphosphate + Orthophosphate (R09827, EC 3.1.3.36, 3.1.3.86). Catalysed by inositol polyphosphate 5-phosphatase INPP5B/F: 106583242, 106604433, 106605115, ocrl; phosphatidylinositol-3,4,5-trisphosphate 5-phosphatase 1: inpp5d (100380693), 106560606; phosphatidylinositol-3,4,5-trisphosphate 5-phosphatase 2: 106581340, 106604736, 106611739; inositol polyphosphate 5-phosphatase INPP5E: 106580015, inpp5e; synaptojanin: 106563883, synj1.
- 1-Phosphatidyl-1D-myo-inositol 3,4-bisphosphate => 1-Phosphatidyl-1D-myo-inositol 4-phosphate. 1-Phosphatidyl-1D-myo-inositol 3,4-bisphosphate + H2O <=> 1-Phosphatidyl-1D-myo-inositol 4-phosphate + Orthophosphate (R06875, EC 3.1.3.64). Catalysed by myotubularin: mtm1, 106577925.
- 1-Phosphatidyl-1D-myo-inositol 4-phosphate => 1,2-Diacyl-sn-glycerol + 1D-myo-Inositol 1,4-bisphosphate. 1-Phosphatidyl-1D-myo-inositol 4-phosphate + H2O <=> 1D-myo-Inositol 1,4-bisphosphate + 1,2-Diacyl-sn-glycerol (R10952, EC 3.1.4.11). Catalysed by phosphatidylinositol phospholipase C, gamma-1: 106560399, plcg1; phosphatidylinositol phospholipase C, delta: plcd4b, 106569808, 106574281, 106575211, plcd3b, 106579767, 106586132, 106594992, 106600791, 106607244; phosphatidylinositol phospholipase C, beta: 106571556, plcb4, 106578106, 106599624, 106608040, 106608062, 106608066, plcb2, 106610916; phosphatidylinositol phospholipase C, gamma-2: plcg2; phosphatidylinositol phospholipase C, epsilon: 106577205, 106578971, plce1, 106608514; phosphatidylinositol phospholipase C, zeta: 106561743.
- 1-Phosphatidyl-1D-myo-inositol 4-phosphate => 1-Phosphatidyl-D-myo-inositol. 1-Phosphatidyl-1D-myo-inositol 4-phosphate + H2O <=> 1-Phosphatidyl-D-myo-inositol + Orthophosphate (R11680, EC 3.1.3.-). Catalysed by phosphatidylinositol 4-phosphatase: 106589044.
- 1-Phosphatidyl-D-myo-inositol => 1-Phosphatidyl-1D-myo-inositol 5-phosphate. ATP + 1-Phosphatidyl-D-myo-inositol <=> ADP + 1-Phosphatidyl-1D-myo-inositol 5-phosphate (R10951, EC 2.7.1.150). Catalysed by 1-phosphatidylinositol-3-phosphate 5-kinase: fyv1, 106586374.

Other genes on the map:
- calm2a (100194628): calmodulin 2 [K02183]
- CALM (100194629): calmodulin 2 (phosphorylase kinase, delta)-3 [K02183]
- call4 (100195847): Calmodulin-like protein 4 [K02183]
- calml4b (106560757): calmodulin like 4 [K02183]
- 106562770: calmodulin-like protein 4 [K02183]
- CALM (106563500): calmodulin [K02183]
- calml6 (106566003): calmodulin like 6 [K02183]
- 106597678: calmodulin-like protein 4 [K02183]
- 106597685: calmodulin-like protein 4 [K02183]
- CALM (106601272): calmodulin [K02183]
- calm3b (106603160): calmodulin [K02183]
- CALM (106605143): calmodulin [K02183]
- CALM (106608223): calmodulin [K02183]
- calm1a (106611171): calmodulin 1 [K02183]
- CALM (106612378): calmodulin [K02183]
- 106564882: protein kinase C alpha type [K02677; EC 2.7.11.13]
- 106565476: inositol 1,4,5-trisphosphate receptor type 1 [K04958]
- 106565749: inositol 1,4,5-trisphosphate receptor type 1-like [K04958]
- 106582863: inositol 1,4,5-trisphosphate receptor type 1-like [K04958]
- 106583165: inositol 1,4,5-trisphosphate receptor type 1-like [K04958]
- itpr2 (100196824): inositol 1,4,5-trisphosphate receptor type 2 [K04959]
- 106573309: inositol 1,4,5-trisphosphate receptor type 2-like [K04959]
- 106566485: inositol 1,4,5-trisphosphate receptor type 3-like [K04960]
- 106572092: inositol 1,4,5-trisphosphate receptor type 3-like [K04960]
- bpnt2 (106568878): inositol monophosphatase domain containing 1 [K15759; EC 3.1.3.7]
- 106563990: protein kinase C beta type-like [K19662; EC 2.7.11.13]
- 106563994: protein kinase C beta type-like [K19662; EC 2.7.11.13]
- 106593748: protein kinase C beta type-like [K19662; EC 2.7.11.13]
- 106594520: protein kinase C beta type [K19662; EC 2.7.11.13]
